Organism: Leersia perrieri
Source: PlantRegMap (part 4 of 4)
Method: promoter scan with the factor's binding motif, no further support

Genes with the motif in their promoter, continued:
LPERR09G00100, LPERR09G00210, LPERR09G00230, LPERR09G00240, LPERR09G00390, LPERR09G00400, LPERR09G00470, LPERR09G00620, LPERR09G00650, LPERR09G00790, LPERR09G00940, LPERR09G00980, LPERR09G01170, LPERR09G01190, LPERR09G01220, LPERR09G01270, LPERR09G01280, LPERR09G01300, LPERR09G01320, LPERR09G01330, LPERR09G01360, LPERR09G01420, LPERR09G01460, LPERR09G01470, LPERR09G01480,
LPERR09G01510, LPERR09G01640, LPERR09G01700, LPERR09G01710, LPERR09G01730, LPERR09G01810, LPERR09G01830, LPERR09G01840, LPERR09G01890, LPERR09G01960, LPERR09G01970, LPERR09G02140, LPERR09G02240, LPERR09G02290, LPERR09G02310, LPERR09G02320, LPERR09G02350, LPERR09G02400, LPERR09G02450, LPERR09G02500, LPERR09G02520, LPERR09G02610, LPERR09G02700, LPERR09G02710, LPERR09G02740,
LPERR09G02750, LPERR09G02770, LPERR09G02800, LPERR09G02820, LPERR09G02900, LPERR09G02920, LPERR09G02930, LPERR09G02960, LPERR09G03060, LPERR09G03070, LPERR09G03100, LPERR09G03110, LPERR09G03150, LPERR09G03170, LPERR09G03190, LPERR09G03220, LPERR09G03450, LPERR09G03460, LPERR09G03530, LPERR09G03590, LPERR09G03600, LPERR09G03750, LPERR09G03770, LPERR09G03820, LPERR09G03840,
LPERR09G03850, LPERR09G03920, LPERR09G03950, LPERR09G03960, LPERR09G03990, LPERR09G04000, LPERR09G04050, LPERR09G04080, LPERR09G04140, LPERR09G04220, LPERR09G04230, LPERR09G04370, LPERR09G04380, LPERR09G04390, LPERR09G04400, LPERR09G04410, LPERR09G04420, LPERR09G04460, LPERR09G04470, LPERR09G04490, LPERR09G04500, LPERR09G04580, LPERR09G04600, LPERR09G04610, LPERR09G04620,
LPERR09G04760, LPERR09G04840, LPERR09G04860, LPERR09G04910, LPERR09G04920, LPERR09G04940, LPERR09G05080, LPERR09G05130, LPERR09G05150, LPERR09G05170, LPERR09G05220, LPERR09G05260, LPERR09G05330, LPERR09G05370, LPERR09G05410, LPERR09G05430, LPERR09G05480, LPERR09G05500, LPERR09G05540, LPERR09G05550, LPERR09G05580, LPERR09G05650, LPERR09G05730, LPERR09G05770, LPERR09G05840,
LPERR09G05860, LPERR09G05870, LPERR09G05900, LPERR09G05910, LPERR09G05920, LPERR09G05950, LPERR09G05990, LPERR09G06000, LPERR09G06020, LPERR09G06150, LPERR09G06200, LPERR09G06220, LPERR09G06240, LPERR09G06330, LPERR09G06500, LPERR09G06550, LPERR09G06600, LPERR09G06660, LPERR09G06670, LPERR09G06710, LPERR09G06770, LPERR09G06780, LPERR09G06790, LPERR09G06810, LPERR09G06820,
LPERR09G06870, LPERR09G06880, LPERR09G06910, LPERR09G06920, LPERR09G07040, LPERR09G07050, LPERR09G07100, LPERR09G07190, LPERR09G07290, LPERR09G07420, LPERR09G07430, LPERR09G07470, LPERR09G07490, LPERR09G07520, LPERR09G07530, LPERR09G07560, LPERR09G07670, LPERR09G07750, LPERR09G07800, LPERR09G07820, LPERR09G07840, LPERR09G07850, LPERR09G07880, LPERR09G08000, LPERR09G08050,
LPERR09G08070, LPERR09G08080, LPERR09G08130, LPERR09G08160, LPERR09G08180, LPERR09G08200, LPERR09G08210, LPERR09G08250, LPERR09G08300, LPERR09G08330, LPERR09G08380, LPERR09G08400, LPERR09G08410, LPERR09G08470, LPERR09G08490, LPERR09G08500, LPERR09G08520, LPERR09G08550, LPERR09G08610, LPERR09G08630, LPERR09G08660, LPERR09G08670, LPERR09G08680, LPERR09G08750, LPERR09G08800,
LPERR09G08870, LPERR09G08880, LPERR09G08940, LPERR09G08960, LPERR09G09080, LPERR09G09090, LPERR09G09260, LPERR09G09270, LPERR09G09340, LPERR09G09380, LPERR09G09390, LPERR09G09460, LPERR09G09540, LPERR09G09590, LPERR09G09640, LPERR09G09870, LPERR09G09900, LPERR09G09910, LPERR09G09930, LPERR09G09990, LPERR09G10000, LPERR09G10030, LPERR09G10090, LPERR09G10100, LPERR09G10110,
LPERR09G10210, LPERR09G10230, LPERR09G10330, LPERR09G10440, LPERR09G10600, LPERR09G10610, LPERR09G10630, LPERR09G10660, LPERR09G10670, LPERR09G10680, LPERR09G10750, LPERR09G10780, LPERR09G10820, LPERR09G10840, LPERR09G10850, LPERR09G10890, LPERR09G10900, LPERR09G10910, LPERR09G10930, LPERR09G10970, LPERR09G10980, LPERR09G11160, LPERR09G11200, LPERR09G11230, LPERR09G11360,
LPERR09G11370, LPERR09G11420, LPERR09G11440, LPERR09G11460, LPERR09G11480, LPERR09G11510, LPERR09G11540, LPERR09G11550, LPERR09G11630, LPERR09G11660, LPERR09G11670, LPERR09G11680, LPERR09G11710, LPERR09G11720, LPERR09G11730, LPERR09G11750, LPERR09G11770, LPERR09G11810, LPERR09G11820, LPERR09G11850, LPERR09G11860, LPERR09G11900, LPERR09G11930, LPERR09G11960, LPERR09G12010,
LPERR09G12070, LPERR09G12080, LPERR09G12090, LPERR09G12130, LPERR09G12150, LPERR09G12210, LPERR09G12370, LPERR09G12420, LPERR09G12430, LPERR09G12450, LPERR09G12550, LPERR09G12580, LPERR09G12610, LPERR09G12630, LPERR09G12700, LPERR09G12780, LPERR09G12810, LPERR09G12820, LPERR09G12840, LPERR09G12850, LPERR09G12890, LPERR09G12930, LPERR09G13010, LPERR09G13050, LPERR09G13060,
LPERR09G13090, LPERR09G13110, LPERR09G13140, LPERR09G13150, LPERR09G13240, LPERR09G13250, LPERR09G13260, LPERR09G13300, LPERR09G13340, LPERR09G13360, LPERR09G13380, LPERR09G13570, LPERR09G13600, LPERR09G13710, LPERR09G13720, LPERR09G13780, LPERR09G13880, LPERR09G13900, LPERR09G13910, LPERR09G14020, LPERR09G14090, LPERR09G14130, LPERR09G14460, LPERR09G14470, LPERR09G14530,
LPERR09G14540, LPERR09G14560, LPERR09G14570, LPERR09G14600, LPERR09G14610, LPERR09G14620, LPERR09G14650, LPERR09G14790, LPERR09G14800, LPERR09G14810, LPERR09G14830, LPERR09G14870, LPERR09G14920, LPERR09G14950, LPERR09G14980, LPERR09G15020, LPERR09G15030, LPERR09G15050, LPERR09G15130, LPERR09G15190, LPERR09G15210, LPERR09G15240, LPERR09G15310, LPERR09G15320, LPERR09G15400,
LPERR09G15440, LPERR09G15530, LPERR09G15550, LPERR09G15560, LPERR09G15580, LPERR09G15590, LPERR09G15660, LPERR09G15670, LPERR09G15680, LPERR09G15700, LPERR09G15710, LPERR09G15720, LPERR09G15770, LPERR09G15790, LPERR09G15810, LPERR09G15840, LPERR09G15850, LPERR09G15900, LPERR09G15930, LPERR09G15940, LPERR09G16210, LPERR09G16240, LPERR09G16260, LPERR09G16270, LPERR09G16290,
LPERR09G16350, LPERR09G16390, LPERR09G16460, LPERR09G16470, LPERR10G00020, LPERR10G00060, LPERR10G00130, LPERR10G00190, LPERR10G00210, LPERR10G00530, LPERR10G00600, LPERR10G00610, LPERR10G00680, LPERR10G00780, LPERR10G00790, LPERR10G00800, LPERR10G00830, LPERR10G00840, LPERR10G00910, LPERR10G00920, LPERR10G00980, LPERR10G01030, LPERR10G01050, LPERR10G01270, LPERR10G01280,
LPERR10G01290, LPERR10G01330, LPERR10G01360, LPERR10G01390, LPERR10G01400, LPERR10G01460, LPERR10G01480, LPERR10G01650, LPERR10G01660, LPERR10G01690, LPERR10G01730, LPERR10G01750, LPERR10G01780, LPERR10G01940, LPERR10G01980, LPERR10G02020, LPERR10G02060, LPERR10G02110, LPERR10G02130, LPERR10G02180, LPERR10G02260, LPERR10G02310, LPERR10G02400, LPERR10G02450, LPERR10G02490,
LPERR10G02540, LPERR10G02590, LPERR10G02620, LPERR10G02660, LPERR10G02670, LPERR10G02700, LPERR10G02720, LPERR10G02790, LPERR10G02820, LPERR10G02900, LPERR10G03040, LPERR10G03050, LPERR10G03060, LPERR10G03070, LPERR10G03110, LPERR10G03140, LPERR10G03150, LPERR10G03160, LPERR10G03170, LPERR10G03260, LPERR10G03270, LPERR10G03310, LPERR10G03320, LPERR10G03350, LPERR10G03360,
LPERR10G03400, LPERR10G03410, LPERR10G03510, LPERR10G03520, LPERR10G03620, LPERR10G03630, LPERR10G03710, LPERR10G03770, LPERR10G03810, LPERR10G03840, LPERR10G03920, LPERR10G03980, LPERR10G04080, LPERR10G04120, LPERR10G04150, LPERR10G04200, LPERR10G04280, LPERR10G04440, LPERR10G04520, LPERR10G04550, LPERR10G04610, LPERR10G04640, LPERR10G04780, LPERR10G04800, LPERR10G04820,
LPERR10G04830, LPERR10G04930, LPERR10G04940, LPERR10G05100, LPERR10G05320, LPERR10G05330, LPERR10G05360, LPERR10G05370, LPERR10G05410, LPERR10G05450, LPERR10G05590, LPERR10G05620, LPERR10G05670, LPERR10G05680, LPERR10G05780, LPERR10G05790, LPERR10G05870, LPERR10G06000, LPERR10G06040, LPERR10G06070, LPERR10G06080, LPERR10G06090, LPERR10G06150, LPERR10G06180, LPERR10G06210,
LPERR10G06240, LPERR10G06260, LPERR10G06280, LPERR10G06300, LPERR10G06320, LPERR10G06360, LPERR10G06380, LPERR10G06390, LPERR10G06430, LPERR10G06440, LPERR10G06480, LPERR10G06500, LPERR10G06510, LPERR10G06570, LPERR10G06580, LPERR10G06600, LPERR10G06630, LPERR10G06650, LPERR10G06680, LPERR10G06710, LPERR10G06780, LPERR10G06940, LPERR10G07040, LPERR10G07060, LPERR10G07090,
LPERR10G07100, LPERR10G07130, LPERR10G07180, LPERR10G07190, LPERR10G07260, LPERR10G07330, LPERR10G07340, LPERR10G07350, LPERR10G07430, LPERR10G07440, LPERR10G07520, LPERR10G07570, LPERR10G07610, LPERR10G07630, LPERR10G07650, LPERR10G07660, LPERR10G07670, LPERR10G07680, LPERR10G07710, LPERR10G07730, LPERR10G07780, LPERR10G07850, LPERR10G07900, LPERR10G07910, LPERR10G07940,
LPERR10G07970, LPERR10G08010, LPERR10G08020, LPERR10G08030, LPERR10G08040, LPERR10G08060, LPERR10G08080, LPERR10G08200, LPERR10G08340, LPERR10G08350, LPERR10G08410, LPERR10G08420, LPERR10G08430, LPERR10G08500, LPERR10G08590, LPERR10G08890, LPERR10G08900, LPERR10G08910, LPERR10G08960, LPERR10G08970, LPERR10G09190, LPERR10G09210, LPERR10G09280, LPERR10G09320, LPERR10G09330,
LPERR10G09350, LPERR10G09500, LPERR10G09560, LPERR10G09570, LPERR10G09580, LPERR10G09690, LPERR10G09710, LPERR10G09730, LPERR10G09770, LPERR10G09780, LPERR10G09790, LPERR10G09800, LPERR10G09840, LPERR10G09920, LPERR10G09940, LPERR10G09960, LPERR10G09970, LPERR10G10000, LPERR10G10010, LPERR10G10080, LPERR10G10110, LPERR10G10140, LPERR10G10160, LPERR10G10170, LPERR10G10190,
LPERR10G10240, LPERR10G10250, LPERR10G10260, LPERR10G10270, LPERR10G10280, LPERR10G10290, LPERR10G10380, LPERR10G10400, LPERR10G10470, LPERR10G10480, LPERR10G10500, LPERR10G10530, LPERR10G10560, LPERR10G10590, LPERR10G10610, LPERR10G10640, LPERR10G10650, LPERR10G10690, LPERR10G10710, LPERR10G10730, LPERR10G10740, LPERR10G10750, LPERR10G10760, LPERR10G10820, LPERR10G10830,
LPERR10G10860, LPERR10G10870, LPERR10G10880, LPERR10G10890, LPERR10G10910, LPERR10G10930, LPERR10G11000, LPERR10G11020, LPERR10G11060, LPERR10G11100, LPERR10G11150, LPERR10G11160, LPERR10G11170, LPERR10G11210, LPERR10G11240, LPERR10G11260, LPERR10G11300, LPERR10G11310, LPERR10G11330, LPERR10G11350, LPERR10G11360, LPERR10G11400, LPERR10G11540, LPERR10G11590, LPERR10G11650,
LPERR10G11710, LPERR10G11730, LPERR10G11750, LPERR10G11760, LPERR10G11770, LPERR10G11790, LPERR10G11800, LPERR10G11830, LPERR10G11840, LPERR10G11880, LPERR10G11920, LPERR10G11950, LPERR10G11960, LPERR10G11980, LPERR10G11990, LPERR10G12000, LPERR10G12030, LPERR10G12040, LPERR10G12060, LPERR10G12080, LPERR10G12120, LPERR10G12160, LPERR10G12170, LPERR10G12250, LPERR10G12260,
LPERR10G12270, LPERR10G12280, LPERR10G12300, LPERR10G12310, LPERR10G12370, LPERR10G12390, LPERR10G12410, LPERR10G12470, LPERR10G12500, LPERR10G12540, LPERR10G12560, LPERR10G12630, LPERR10G12680, LPERR10G12700, LPERR10G12760, LPERR10G12840, LPERR10G12850, LPERR10G12880, LPERR10G12900, LPERR10G12920, LPERR10G13150, LPERR10G13260, LPERR10G13290, LPERR10G13330, LPERR10G13380,
LPERR10G13390, LPERR10G13410, LPERR10G13420, LPERR10G13440, LPERR10G13450, LPERR10G13480, LPERR10G13490, LPERR10G13500, LPERR10G13540, LPERR10G13610, LPERR10G13630, LPERR10G13660, LPERR10G13690, LPERR10G13710, LPERR10G13730, LPERR10G13750, LPERR10G13760, LPERR10G13770, LPERR10G13780, LPERR10G13810, LPERR10G13840, LPERR10G13910, LPERR10G13920, LPERR10G13930, LPERR10G13940,
LPERR10G13950, LPERR10G13960, LPERR10G14070, LPERR10G14100, LPERR10G14130, LPERR10G14160, LPERR10G14220, LPERR10G14240, LPERR10G14270, LPERR10G14300, LPERR10G14330, LPERR10G14380, LPERR10G14390, LPERR10G14450, LPERR10G14460, LPERR10G14480, LPERR10G14680, LPERR10G14720, LPERR10G14800, LPERR10G14900, LPERR10G14920, LPERR10G14940, LPERR10G14950, LPERR10G14960, LPERR10G14990,
LPERR10G15000, LPERR10G15140, LPERR10G15170, LPERR10G15240, LPERR10G15260, LPERR10G15310, LPERR10G15320, LPERR10G15390, LPERR10G15400, LPERR10G15410, LPERR10G15470, LPERR10G15500, LPERR10G15600, LPERR10G15730, LPERR11G00060, LPERR11G00090, LPERR11G00140, LPERR11G00150, LPERR11G00160, LPERR11G00220, LPERR11G00250, LPERR11G00280, LPERR11G00330, LPERR11G00380, LPERR11G00400,
LPERR11G00430, LPERR11G00480, LPERR11G00490, LPERR11G00520, LPERR11G00580, LPERR11G00680, LPERR11G00720, LPERR11G00730, LPERR11G00740, LPERR11G00770, LPERR11G00780, LPERR11G00900, LPERR11G00920, LPERR11G00930, LPERR11G00960, LPERR11G01050, LPERR11G01070, LPERR11G01100, LPERR11G01190, LPERR11G01200, LPERR11G01250, LPERR11G01350, LPERR11G01510, LPERR11G01610, LPERR11G01630,
LPERR11G01700, LPERR11G01710, LPERR11G01760, LPERR11G01830, LPERR11G01840, LPERR11G01850, LPERR11G01880, LPERR11G01910, LPERR11G02010, LPERR11G02020, LPERR11G02100, LPERR11G02110, LPERR11G02120, LPERR11G02230, LPERR11G02280, LPERR11G02290, LPERR11G02400, LPERR11G02420, LPERR11G02500, LPERR11G02510, LPERR11G02530, LPERR11G02570, LPERR11G02650, LPERR11G02670, LPERR11G02680,
LPERR11G02700, LPERR11G02720, LPERR11G02740, LPERR11G02760, LPERR11G02810, LPERR11G02820, LPERR11G02850, LPERR11G02880, LPERR11G02940, LPERR11G03070, LPERR11G03100, LPERR11G03160, LPERR11G03180, LPERR11G03190, LPERR11G03290, LPERR11G03380, LPERR11G03390, LPERR11G03430, LPERR11G03480, LPERR11G03490, LPERR11G03550, LPERR11G03620, LPERR11G03630, LPERR11G03720, LPERR11G03750,
LPERR11G03770, LPERR11G03890, LPERR11G03910, LPERR11G03970, LPERR11G03980, LPERR11G03990, LPERR11G04000, LPERR11G04040, LPERR11G04050, LPERR11G04070, LPERR11G04140, LPERR11G04150, LPERR11G04160, LPERR11G04180, LPERR11G04230, LPERR11G04240, LPERR11G04250, LPERR11G04290, LPERR11G04330, LPERR11G04400, LPERR11G04430, LPERR11G04440, LPERR11G04460, LPERR11G04480, LPERR11G04490,
LPERR11G04540, LPERR11G04560, LPERR11G04590, LPERR11G04620, LPERR11G04650, LPERR11G04690, LPERR11G04730, LPERR11G04840, LPERR11G04930, LPERR11G04960, LPERR11G05010, LPERR11G05150, LPERR11G05230, LPERR11G05270, LPERR11G05280, LPERR11G05290, LPERR11G05320, LPERR11G05340, LPERR11G05350, LPERR11G05440, LPERR11G05450, LPERR11G05470, LPERR11G05550, LPERR11G05570, LPERR11G05580,
LPERR11G05590, LPERR11G05600, LPERR11G05610, LPERR11G05700, LPERR11G05710, LPERR11G05730, LPERR11G05790, LPERR11G05840, LPERR11G05890, LPERR11G05950, LPERR11G05990, LPERR11G06000, LPERR11G06010, LPERR11G06050, LPERR11G06060, LPERR11G06080, LPERR11G06090, LPERR11G06150, LPERR11G06170, LPERR11G06180, LPERR11G06250, LPERR11G06270, LPERR11G06300, LPERR11G06310, LPERR11G06390,
LPERR11G06410, LPERR11G06420, LPERR11G06450, LPERR11G06500, LPERR11G06510, LPERR11G06530, LPERR11G06600, LPERR11G06630, LPERR11G06680, LPERR11G06710, LPERR11G06740, LPERR11G06780, LPERR11G06860, LPERR11G06880, LPERR11G06890, LPERR11G06980, LPERR11G07030, LPERR11G07060, LPERR11G07080, LPERR11G07100, LPERR11G07110, LPERR11G07160, LPERR11G07210, LPERR11G07220, LPERR11G07230,
LPERR11G07270, LPERR11G07300, LPERR11G07320, LPERR11G07350, LPERR11G07360, LPERR11G07370, LPERR11G07420, LPERR11G07450, LPERR11G07470, LPERR11G07490, LPERR11G07500, LPERR11G07610, LPERR11G07620, LPERR11G07750, LPERR11G07830, LPERR11G07870, LPERR11G07880, LPERR11G07890, LPERR11G07910, LPERR11G07920, LPERR11G07940, LPERR11G07950, LPERR11G07960, LPERR11G08110, LPERR11G08220,
LPERR11G08240, LPERR11G08250, LPERR11G08270, LPERR11G08320, LPERR11G08340, LPERR11G08420, LPERR11G08430, LPERR11G08470, LPERR11G08500, LPERR11G08510, LPERR11G08540, LPERR11G08560, LPERR11G08570, LPERR11G08620, LPERR11G08630, LPERR11G08660, LPERR11G08680, LPERR11G08770, LPERR11G08810, LPERR11G08890, LPERR11G08960, LPERR11G08970, LPERR11G09010, LPERR11G09040, LPERR11G09050,
LPERR11G09100, LPERR11G09140, LPERR11G09150, LPERR11G09180, LPERR11G09240, LPERR11G09260, LPERR11G09310, LPERR11G09340, LPERR11G09370, LPERR11G09380, LPERR11G09410, LPERR11G09430, LPERR11G09590, LPERR11G09630, LPERR11G09690, LPERR11G09760, LPERR11G09790, LPERR11G09800, LPERR11G09820, LPERR11G09830, LPERR11G09840, LPERR11G09940, LPERR11G09950, LPERR11G10020, LPERR11G10030,
LPERR11G10040, LPERR11G10170, LPERR11G10230, LPERR11G10260, LPERR11G10300, LPERR11G10320, LPERR11G10340, LPERR11G10400, LPERR11G10430, LPERR11G10450, LPERR11G10480, LPERR11G10660, LPERR11G10670, LPERR11G10680, LPERR11G10750, LPERR11G10800, LPERR11G11000, LPERR11G11010, LPERR11G11030, LPERR11G11050, LPERR11G11060, LPERR11G11080, LPERR11G11120, LPERR11G11140, LPERR11G11190,
LPERR11G11310, LPERR11G11350, LPERR11G11390, LPERR11G11420, LPERR11G11450, LPERR11G11500, LPERR11G11630, LPERR11G11650, LPERR11G11670, LPERR11G11700, LPERR11G11810, LPERR11G11820, LPERR11G11860, LPERR11G11950, LPERR11G12060, LPERR11G12070, LPERR11G12220, LPERR11G12240, LPERR11G12260, LPERR11G12270, LPERR11G12370, LPERR11G12380, LPERR11G12390, LPERR11G12410, LPERR11G12440,
LPERR11G12450, LPERR11G12520, LPERR11G12660, LPERR11G12700, LPERR11G12710, LPERR11G12730, LPERR11G12750, LPERR11G12760, LPERR11G12770, LPERR11G12780, LPERR11G12820, LPERR11G12840, LPERR11G12850, LPERR11G12860, LPERR11G12880, LPERR11G12960, LPERR11G12990, LPERR11G13010, LPERR11G13020, LPERR11G13040, LPERR11G13090, LPERR11G13110, LPERR11G13130, LPERR11G13150, LPERR11G13160,
LPERR11G13210, LPERR11G13250, LPERR11G13300, LPERR11G13330, LPERR11G13380, LPERR11G13400, LPERR11G13410, LPERR11G13450, LPERR11G13510, LPERR11G13580, LPERR11G13610, LPERR11G13670, LPERR11G13700, LPERR11G13830, LPERR11G13840, LPERR11G13850, LPERR11G13940, LPERR11G13950, LPERR11G13990, LPERR11G14000, LPERR11G14040, LPERR11G14060, LPERR11G14100, LPERR11G14110, LPERR11G14200,
LPERR11G14210, LPERR11G14230, LPERR11G14340, LPERR11G14370, LPERR11G14380, LPERR11G14410, LPERR11G14510, LPERR11G14550, LPERR11G14560, LPERR11G14590, LPERR11G14600, LPERR11G14660, LPERR11G14680, LPERR11G14690, LPERR11G14700, LPERR11G14770, LPERR11G14780, LPERR11G14800, LPERR11G14830, LPERR11G14860, LPERR11G14880, LPERR11G14890, LPERR11G14900, LPERR11G14910, LPERR11G14930,
LPERR11G14940, LPERR11G14970, LPERR11G14990, LPERR11G15010, LPERR11G15100, LPERR11G15120, LPERR11G15130, LPERR11G15150, LPERR11G15180, LPERR11G15240, LPERR11G15270, LPERR11G15280, LPERR11G15360, LPERR11G15430, LPERR11G15480, LPERR11G15490, LPERR11G15500, LPERR11G15540, LPERR11G15550, LPERR11G15630, LPERR11G15680, LPERR11G15740, LPERR11G15790, LPERR11G15810, LPERR11G15820,
LPERR11G15890, LPERR11G15930, LPERR11G15940, LPERR11G15950, LPERR11G15960, LPERR11G15970, LPERR11G15980, LPERR11G15990, LPERR11G16190, LPERR11G16220, LPERR11G16280, LPERR11G16290, LPERR11G16300, LPERR11G16340, LPERR11G16380, LPERR11G16430, LPERR11G16470, LPERR11G16570, LPERR11G16600, LPERR11G16630, LPERR11G16680, LPERR11G16750, LPERR11G16760, LPERR11G16780, LPERR11G16800,
LPERR11G16840, LPERR11G16850, LPERR11G16870, LPERR11G16890, LPERR11G16900, LPERR11G16910, LPERR11G16920, LPERR11G16930, LPERR11G16940, LPERR11G16990, LPERR11G17000, LPERR11G17060, LPERR11G17110, LPERR11G17150, LPERR11G17180, LPERR11G17190, LPERR11G17240, LPERR11G17310, LPERR11G17320, LPERR11G17330, LPERR11G17340, LPERR11G17390, LPERR11G17400, LPERR11G17420, LPERR11G17450,
LPERR11G17470, LPERR11G17480, LPERR11G17500, LPERR11G17700, LPERR11G17820, LPERR11G17830, LPERR11G17850, LPERR11G18020, LPERR11G18060, LPERR11G18080, LPERR11G18120, LPERR11G18200, LPERR11G18230, LPERR11G18240, LPERR11G18300, LPERR11G18470, LPERR11G18510, LPERR11G18640, LPERR11G18660, LPERR11G18700, LPERR11G18870, LPERR11G18900, LPERR11G19000, LPERR11G19010, LPERR11G19030,
LPERR11G19040, LPERR11G19080, LPERR11G19090, LPERR11G19110, LPERR11G19210, LPERR11G19230, LPERR11G19300, LPERR11G19620, LPERR11G19760, LPERR11G19790, LPERR11G19810, LPERR11G19960, LPERR11G20030, LPERR11G20150, LPERR11G20200, LPERR11G20260, LPERR11G20330, LPERR11G20380, LPERR11G20390, LPERR11G20400, LPERR11G20420, LPERR11G20430, LPERR11G20480, LPERR11G20540, LPERR12G00070,
LPERR12G00080, LPERR12G00130, LPERR12G00210, LPERR12G00260, LPERR12G00400, LPERR12G00430, LPERR12G00440, LPERR12G00510, LPERR12G00520, LPERR12G00540, LPERR12G00550, LPERR12G00590, LPERR12G00610, LPERR12G00620, LPERR12G00650, LPERR12G00810, LPERR12G00820, LPERR12G00840, LPERR12G00850, LPERR12G00860, LPERR12G00880, LPERR12G00930, LPERR12G00970, LPERR12G01020, LPERR12G01160,
LPERR12G01230, LPERR12G01250, LPERR12G01270, LPERR12G01350, LPERR12G01380, LPERR12G01390, LPERR12G01490, LPERR12G01500, LPERR12G01620, LPERR12G01680, LPERR12G01690, LPERR12G01700, LPERR12G01710, LPERR12G01760, LPERR12G01960, LPERR12G01970, LPERR12G01980, LPERR12G02000, LPERR12G02010, LPERR12G02020, LPERR12G02170, LPERR12G02200, LPERR12G02290, LPERR12G02320, LPERR12G02370,
LPERR12G02490, LPERR12G02500, LPERR12G02580, LPERR12G02600, LPERR12G02620, LPERR12G02630, LPERR12G02680, LPERR12G02700, LPERR12G02800, LPERR12G02810, LPERR12G02950, LPERR12G02990, LPERR12G03040, LPERR12G03060, LPERR12G03090, LPERR12G03130, LPERR12G03140, LPERR12G03200, LPERR12G03230, LPERR12G03310, LPERR12G03330, LPERR12G03360, LPERR12G03400, LPERR12G03410, LPERR12G03430,
LPERR12G03530, LPERR12G03570, LPERR12G03600, LPERR12G03620, LPERR12G03630, LPERR12G03640, LPERR12G03720, LPERR12G03750, LPERR12G03760, LPERR12G03780, LPERR12G03840, LPERR12G03920, LPERR12G03940, LPERR12G03960, LPERR12G04010, LPERR12G04050, LPERR12G04060, LPERR12G04110, LPERR12G04130, LPERR12G04150, LPERR12G04160, LPERR12G04240, LPERR12G04250, LPERR12G04260, LPERR12G04330,
LPERR12G04340, LPERR12G04350, LPERR12G04430, LPERR12G04460, LPERR12G04530, LPERR12G04540, LPERR12G04590, LPERR12G04610, LPERR12G04770, LPERR12G04790, LPERR12G04870, LPERR12G04880, LPERR12G04930, LPERR12G05070, LPERR12G05080, LPERR12G05090, LPERR12G05100, LPERR12G05210, LPERR12G05280, LPERR12G05290, LPERR12G05370, LPERR12G05400, LPERR12G05500, LPERR12G05550, LPERR12G05560,
LPERR12G05580, LPERR12G05620, LPERR12G05710, LPERR12G05750, LPERR12G05820, LPERR12G05830, LPERR12G05870, LPERR12G05880, LPERR12G05970, LPERR12G05990, LPERR12G06000, LPERR12G06070, LPERR12G06130, LPERR12G06150, LPERR12G06240, LPERR12G06270, LPERR12G06330, LPERR12G06380, LPERR12G06470, LPERR12G06520, LPERR12G06550, LPERR12G06700, LPERR12G06710, LPERR12G06730, LPERR12G06740,
LPERR12G06750, LPERR12G06760, LPERR12G06800, LPERR12G06920, LPERR12G07070, LPERR12G07090, LPERR12G07240, LPERR12G07370, LPERR12G07390, LPERR12G07430, LPERR12G07450, LPERR12G07460, LPERR12G07500, LPERR12G07580, LPERR12G07660, LPERR12G07760, LPERR12G07770, LPERR12G07780, LPERR12G07870, LPERR12G07880, LPERR12G07910, LPERR12G07920, LPERR12G07950, LPERR12G07960, LPERR12G08010,
LPERR12G08060, LPERR12G08350, LPERR12G08370, LPERR12G08410, LPERR12G08430, LPERR12G08610, LPERR12G08620, LPERR12G08770, LPERR12G08850, LPERR12G08940, LPERR12G08950, LPERR12G08990, LPERR12G09090, LPERR12G09110, LPERR12G09170, LPERR12G09200, LPERR12G09260, LPERR12G09270, LPERR12G09330, LPERR12G09430, LPERR12G09560, LPERR12G09590, LPERR12G09650, LPERR12G09670, LPERR12G09700,
LPERR12G09730, LPERR12G09840, LPERR12G09850, LPERR12G09880, LPERR12G09920, LPERR12G10010, LPERR12G10020, LPERR12G10050, LPERR12G10060, LPERR12G10080, LPERR12G10110, LPERR12G10150, LPERR12G10160, LPERR12G10170, LPERR12G10200, LPERR12G10210, LPERR12G10250, LPERR12G10260, LPERR12G10400, LPERR12G10470, LPERR12G10480, LPERR12G10560, LPERR12G10620, LPERR12G10640, LPERR12G10650,
LPERR12G10660, LPERR12G10670, LPERR12G10700, LPERR12G10730, LPERR12G10750, LPERR12G10810, LPERR12G10820, LPERR12G10830, LPERR12G10860, LPERR12G10870, LPERR12G10880, LPERR12G10910, LPERR12G10930, LPERR12G10940, LPERR12G10970, LPERR12G10990, LPERR12G11000, LPERR12G11030, LPERR12G11060, LPERR12G11070, LPERR12G11090, LPERR12G11240, LPERR12G11270, LPERR12G11290, LPERR12G11320,
LPERR12G11410, LPERR12G11430, LPERR12G11450, LPERR12G11500, LPERR12G11570, LPERR12G11830, LPERR12G11840, LPERR12G11880, LPERR12G11910, LPERR12G11940, LPERR12G11950, LPERR12G12030, LPERR12G12060, LPERR12G12080, LPERR12G12160, LPERR12G12220, LPERR12G12250, LPERR12G12260, LPERR12G12270, LPERR12G12310, LPERR12G12330, LPERR12G12340, LPERR12G12370, LPERR12G12390, LPERR12G12430,
LPERR12G12450, LPERR12G12460, LPERR12G12480, LPERR12G12530, LPERR12G12610, LPERR12G12720, LPERR12G12730, LPERR12G12750, LPERR12G12770, LPERR12G12790, LPERR12G12830, LPERR12G12840, LPERR12G12860, LPERR12G12880, LPERR12G12910, LPERR12G12920, LPERR12G12980, LPERR12G12990, LPERR12G13010, LPERR12G13020, LPERR12G13040, LPERR12G13070, LPERR12G13090, LPERR12G13110, LPERR12G13200,
LPERR12G13250, LPERR12G13280, LPERR12G13330, LPERR12G13340, LPERR12G13350, LPERR12G13410, LPERR12G13420, LPERR12G13470, LPERR12G13490, LPERR12G13500, LPERR12G13510, LPERR12G13530, LPERR12G13540, LPERR12G13560, LPERR12G13580, LPERR12G13640, LPERR12G13650, LPERR12G13670, LPERR12G13720, LPERR12G13730, LPERR12G13740, LPERR12G13750, LPERR12G13780, LPERR12G13800, LPERR12G13820,
LPERR12G13830, LPERR12G13840, LPERR12G13860, LPERR12G13870, LPERR12G13880, LPERR12G13950, LPERR12G14040, LPERR12G14060, LPERR12G14100, LPERR12G14160, LPERR12G14190, LPERR12G14240, LPERR12G14260, LPERR12G14270, LPERR12G14320, LPERR12G14350, LPERR12G14360, LPERR12G14400, LPERR12G14440, LPERR12G14470, LPERR12G14480, LPERR12G14500, LPERR12G14570, LPERR12G14590, LPERR12G14650,
LPERR12G14670, LPERR12G14700, LPERR12G14780, LPERR12G14790, LPERR12G14810, LPERR12G14820, LPERR12G14840, LPERR12G14870, LPERR12G14890, LPERR12G14900, LPERR12G15010, LPERR12G15030, LPERR12G15050, LPERR12G15060, LPERR12G15070, LPERR12G15160, LPERR12G15240, LPERR12G15290, LPERR12G15310, LPERR12G15340, LPERR12G15360, LPERR12G15380, LPERR12G15390, LPERR12G15440, LPERR12G15450,
LPERR12G15480, LPERR12G15490, LPERR12G15530, LPERR12G15570, LPERR12G15620, LPERR12G15640, LPERR12G15660, LPERR12G15700, LPERR12G15760, LPERR12G15800, LPERR12G15830, LPERR12G15860, LPERR12G15870, LPERR12G15900, LPERR12G15920, LPERR12G15960, LPERR12G15970, LPERR12G15980, LPERR12G16010, LPERR12G16020, LPERR12G16080, LPERR12G16100, LPERR12G16140, LPERR12G16230, LPERR12G16260,
LPERR12G16280, LPERR12G16310, LPERR12G16320, LPERR12G16340, LPERR12G16350, LPERR12G16400, LPERR12G16460, LPERR12G16470, LPERR12G16480, LPERR12G16560, LPERR12G16610, LPERR12G16680, LPERR12G16690, LPERR12G16700, LPERR12G16710, LPERR12G16750, LPERR12G16800, LPERR12G16810, LPERR12G16830, LPERR12G16850, LPERR12G16880, LPERR12G16940, LPERR12G16960, LPERR12G17060, LPERR12G17130,
LPERR12G17140, LSM5, MED11, MED6, MLO, NCS6, PFK, PURA, RBCS

Regulon: LPERR06G04830 targets
